Acarbose and validamycin biosynthesis - Hymenobacter canadensis
KEGG pathway hcw00525
Organism: Hymenobacter canadensis (Prokaryotes > Bacteria > Bacteroidota > Hymenobacter)
The steps and any description are KEGG's general ones. This genome's genes are matched to them by orthology.
Class: Metabolism > Biosynthesis of other secondary metabolites

Reactions:
* D-Glucose 1-phosphate => dTDP-glucose. dTTP + D-Glucose 1-phosphate <=> Diphosphate + dTDP-glucose (R02328, EC 2.7.7.24). Catalysed by glucose-1-phosphate thymidylyltransferase: rfbA (O3303_15885), O3303_16615, O3303_17565.
* dTDP-glucose => dTDP-4-oxo-6-deoxy-D-glucose. dTDP-glucose <=> dTDP-4-oxo-6-deoxy-D-glucose + H2O (R06513, EC 4.2.1.46). Catalysed by dTDP-glucose 4,6-dehydratase: rfbB (O3303_15875), O3303_19330.

Compounds on the reference map, across all species:
D-Glucose 1-phosphate; dTDP-glucose; dTDP-4-amino-4,6-dideoxy-D-glucose; Acarbose; dTDP-4-oxo-6-deoxy-D-glucose; Validamycin A; 2-epi-5-epi-Valiolone; 2-epi-5-epi-Valiolone 7-phosphate; 5-epi-Valiolone 7-phosphate; 5-epi-Valiolone; 2-Keto-5-epi-valiolone; Valienone; Valienone 7-phosphate; Salbostatin; Cetoniacytone A; Validoxylamine A; alpha-D-Sedoheptulopyranose 7-phosphate; Acarbose 7IV-phosphate; 5-epi-Valiolol 7-phosphate; 1-epi-Valienol 7-phosphate; 1,7-Diphospho-1-epi-valienol; NDP-1-epi-valienol 7-phosphate; dTDP-acarviose-7-phosphate; 1-epi-Valienol 1-phosphate; NDP-1-epi-valienol; Salbostatin 6'-phosphate; Validamine 7-phosphate; Validone 7-phosphate; Validoxylamine A 7'-phosphate; 2-Amino-5-epi-valiolone; 2-Aminovalienone; Cetoniacytone B; Validamycin B; Valienol 1-phosphate; GDP-valienol; Valienol 7-phosphate

Related pathways:
* Pentose phosphate pathway; Amino sugar and nucleotide sugar metabolism
